2-oxoisovalerate decarboxylation to isobutanoyl-CoA

Organism: Zea mays Ms71
Source: MaizeGDB_E2P2_Ms71 E2P2 pathway table (computationally predicted pathway/genome database)

Identifier: PWY-5046
Synonyms: branched-chain α-keto acid dehydrogenase system; branched-chain α-keto acid dehydrogenase complex; branched-chain 2-oxo acid dehydrogenase complex; branched-chain 2-oxo acid dehydrogenase system
Pathway class: Respiration
Evidence in the reference record: computational

Summary (from the reference record of this pathway):
General information: Branched-chain α-keto acid dehydrogenase, also known as BCKDH, is a mitochondrial multienzyme complex that catalyzes the oxidative decarboxylation of branched-chain α-keto acids, which are the result of the deamination of branched-chain amino acids, such as L-leucine, L-isoleucine and L-valine (see superpathway of leucine, valine, and isoleucine biosynthesis). BCKDH is composed of three catalytic units: (i) a branched-chain α-keto acid decarboxylase, also refered to as E1 subunit (EC 1.2.4.4). This subunit is itself composed of two types of subunits: E1α and E1β; (ii) a dihydrolipoyl transacylase, E2 (EC 2.3.1.168), which was shown to form a 24-mer core with octagonal symmetry [PMID 10933498]; and (iii) a dihydrolipoyl dehydrogenase E3 (EC 1.8.1.4).

Reactions in order:
1. 3-methyl-2-oxobutanoate + a [BCAA dehydrogenase E2 protein] N6-lipoyl-L-lysine + H+ => an [apo BCAA dehydrogenase E2 protein] N6-S-[2-methylpropanoyl]dihydrolipoyl-L-lysine + CO2 (EC 1.2.4.4; 1.2.4.4-RXN)
   enzyme: 3-methyl-2-oxobutanoate dehydrogenase (2-methylpropanoyl-transferring), encoded by Zm00035ab112820, Zm00035ab120420, Zm00035ab134940, Zm00035ab353460, Zm00035ab424400
   follows step 3
2. an [apo BCAA dehydrogenase E2 protein] N6-S-[2-methylpropanoyl]dihydrolipoyl-L-lysine + coenzyme A => isobutanoyl-CoA + an [apo BCAA dehydrogenase E2 protein] N6-dihydrolipoyl-L-lysine (EC 2.3.1.168; 2.3.1.168-RXN)
   enzyme: dihydrolipoyllysine-residue (2-methylpropanoyl)transferase, encoded by Zm00035ab134550
3. an [apo BCAA dehydrogenase E2 protein] N6-dihydrolipoyl-L-lysine + NAD+ <=> a [BCAA dehydrogenase E2 protein] N6-lipoyl-L-lysine + NADH + H+ (EC 1.8.1.4; RXN-7719)
   enzyme: dihydrolipoyl dehydrogenase, encoded by Zm00035ab134940, Zm00035ab293270, Zm00035ab353460, Zm00035ab353840, Zm00035ab358730

Genes (9): Zm00035ab112820, Zm00035ab120420, Zm00035ab134940, Zm00035ab353460, Zm00035ab424400, Zm00035ab134550, Zm00035ab293270, Zm00035ab353840, Zm00035ab358730
